4-aminobutanoate degradation in Ramularia collo-cygni

Class: Amino-acid degradation. Proteins placed by automatic annotation (unreviewed entries).

Member: succinate-semialdehyde dehydrogenase (NAD(+)) (EC 1.2.1.24); succinate-semialdehyde dehydrogenase [NAD(P)(+)] (EC 1.2.1.16); succinate-semialdehyde dehydrogenase (NADP(+)) (EC 1.2.1.79). Genes: RCC_02824 (A0A2D3UMW1)
  succinate semialdehyde + NAD(+) + H2O = succinate + NADH + 2 H(+) [RHEA:13217]
  succinate semialdehyde + NADP(+) + H2O = succinate + NADPH + 2 H(+) [RHEA:13213]
